Acetyl-CoA biosynthesis in Mycobacterium intermedium

Class: Metabolic intermediate biosynthesis. Proteins placed by automatic annotation (unreviewed entries).

Sub-pathway: acetyl-CoA from acetate
Step 1 of 2: acetate kinase (EC 2.7.2.1). Genes: ackA (BST27_21650, A0A1E3SAP7)
  acetate + ATP = acetyl phosphate + ADP [RHEA:11352]
Step 2 of 2: phosphate acetyltransferase (EC 2.3.1.8). Genes: BST27_21645 (A0A1E3S9I0)
  acetyl-CoA + phosphate = acetyl phosphate + CoA [RHEA:19521]
